DUMP biosynthesis in Succinivibrio dextrinosolvens DSM 3072

Class: Pyrimidine metabolism. Proteins placed by automatic annotation (unreviewed entries).

Sub-pathway: dUMP from dCTP (dUTP route)
Step 2 of 2: dUTP diphosphatase (EC 3.6.1.23). Genes: dut (SAMN02745213_00186, A0A1T4UXB2)
  dUTP + H2O = dUMP + diphosphate + H(+) [RHEA:10248]
